MapMan bin: Carbohydrate metabolism > starch metabolism > biosynthesis > starch branching enzyme
Species: Magnolia biondii
Database: MapMan bin assignment (PLAZA 5.0)
Identifier: 3.2.2.5
Parent bin: Carbohydrate metabolism > starch metabolism > biosynthesis

Genes assigned to this bin (3):
- MBI10_g29397_MAGBIO
- MBI10_g47718_MAGBIO
- MBI08_g24272_MAGBIO
